Organism: Avicennia marina
Source: MapMan bin assignment (PLAZA 5.0)

Genes assigned to this bin (4):
MSTRG.1061 MSTRG.24349 MSTRG.24429 MSTRG.25073

MapMan bin: Cytoskeleton organisation > microtubular network > Kinesin microtubule-based motor protein activities > motor protein (Kinesin-4)
Identifier: 20.1.3.3
Parent bin: Cytoskeleton organisation > microtubular network > Kinesin microtubule-based motor protein activities
